Mycolic acid biosynthesis - Kangiella sediminilitoris
KEGG pathway ksd00074
Organism: Kangiella sediminilitoris (Prokaryotes > Bacteria > other Gammaproteobacteria > Kangiella)
The steps and any description are KEGG's general ones. This genome's genes are matched to them by orthology.
Class: Metabolism > Lipid metabolism

Reactions:
  Malonyl-CoA + Acyl-carrier protein => Malonyl-[acyl-carrier protein]. Malonyl-CoA + Acyl-carrier protein <=> CoA + Malonyl-[acyl-carrier protein] (R01626, EC 2.3.1.39). Catalysed by [acyl-carrier-protein] S-malonyltransferase: KS2013_1086.
  Apo-[acyl-carrier protein] => Acyl-carrier protein. CoA + Apo-[acyl-carrier protein] <=> Adenosine 3',5'-bisphosphate + Acyl-carrier protein (R01625, EC 2.7.8.7). Catalysed by holo-[acyl-carrier protein] synthase: KS2013_1683.

Other genes on the map:
  KS2013_1088: Acyl carrier protein [K02078]
  KS2013_143: hypothetical protein [K02078]
  KS2013_2269: Acyl carrier protein, putative [K02078]
  KS2013_2270: Phosphopantetheine-binding [K02078]
